NR2F1: predicted functional interactions
Reactome functional interaction network. Organism: Homo sapiens.

NR2F1 has a predicted functional interaction (classifier score) with CIC (0.88), COPS2 (0.89), ESRRB (0.91), HNF4G (0.89), NCOA3 (0.92), NR2F2 (0.92), POU2F1 (0.91), POU2F2 (0.89).